UDP-alpha-D-glucuronate biosynthesis in Pipra filicauda

Class: Nucleotide-sugar biosynthesis. Proteins placed by automatic annotation (unreviewed entries).

Sub-pathway: UDP-alpha-D-glucuronate from UDP-alpha-D-glucose
Step 1 of 1: UDP-glucose 6-dehydrogenase (EC 1.1.1.22). Genes: UGDH (A0A6J2IT81)
  UDP-alpha-D-glucose + 2 NAD(+) + H2O = UDP-alpha-D-glucuronate + 2 NADH + 3 H(+) [RHEA:23596]
